One subsystem of Path2Models BMID000000140213, a genome-scale metabolic model of Brucella pinnipedialis (strain NCTC 12890 / BCCN 94-73 / B2/94): 22 reactions and 40 genes.
The model assigns no subsystems; reactions are grouped by the KEGG pathway of their KEGG reaction, so a group may be only a fragment of its pathway. Arrows are two-way because the pipeline did not curate directions.

1. (S)-3-Hydroxybutanoyl-CoA hydro-lyase, EC 4.2.1.-, 4.2.1.116, 4.2.1.17, 4.2.1.55
   H2O + crotonoyl-CoA(4-) <=> (S)-3-hydroxybutanoyl-CoA(4-)  (intracellular)
   Genes: BPI_I2241 or BPI_II849 or MetaCyc_GJF0_2802_MONOMER or MetaCyc_GJF0_792_MONOMER or MetaCyc_GJF0_2102_MONOMER
   KEGG R03026

2. (S)-3-Hydroxybutanoyl-CoA:NAD+ oxidoreductase, EC 1.1.1.157, 1.1.1.211, 1.1.1.35
   H(+) + NADH(2-) + acetoacetyl-CoA(4-) <=> (S)-3-hydroxybutanoyl-CoA(4-) + NAD(+)  (intracellular)
   Genes: BPI_II557 or BPI_II849 or BPI_I2028 or BPI_II221
   KEGG R01975

3. (S)-3-Hydroxybutanoyl-CoA 3-epimerase, EC 5.1.2.3
   (R)-3-hydroxybutanoyl-CoA(4-) <=> (S)-3-hydroxybutanoyl-CoA(4-)  (intracellular)
   Genes: BPI_II849
   KEGG R03276

4. (S)-hydroxyhexanoyl-CoA:NAD+ oxidoreductase, EC 1.1.1.211, 1.1.1.35
   H(+) + NADH(2-) + 3-oxohexanoyl-CoA <=> (S)-3-hydroxyhexanoyl-CoA + NAD(+)  (intracellular)
   Genes: BPI_II557 or BPI_II849
   KEGG R04748

5. (S)-Hydroxyhexanoyl-CoA hydro-lyase, EC 4.2.1.-, 4.2.1.17, 4.2.1.74
   H2O + trans-hex-2-enoyl-CoA <=> (S)-3-hydroxyhexanoyl-CoA  (intracellular)
   Genes: BPI_I2241 or BPI_II849
   KEGG R04749

6. (S)-hydroxyoctanoyl-CoA:NAD+ oxidoreductase, EC 1.1.1.211, 1.1.1.35
   H(+) + NADH(2-) + 3-oxooctanoyl-CoA <=> (S)-3-hydroxyoctanoyl-CoA + NAD(+)  (intracellular)
   Genes: BPI_II557 or BPI_II849
   KEGG R04745

7. (S)-Hydroxyoctanoyl-CoA hydro-lyase, EC 4.2.1.17, 4.2.1.74
   H2O + trans-oct-2-enoyl-CoA <=> (S)-3-hydroxyoctanoyl-CoA  (intracellular)
   Genes: BPI_I2241 or BPI_II849
   KEGG R04746

8. (S)-hydroxydecanoyl-CoA:NAD+ oxidoreductase, EC 1.1.1.211, 1.1.1.35
   H(+) + NADH(2-) + 3-oxodecanoyl-CoA <=> (S)-3-hydroxydecanoyl-CoA + NAD(+)  (intracellular)
   Genes: BPI_II557 or BPI_II849
   KEGG R04743

9. (S)-Hydroxydecanoyl-CoA hydro-lyase, EC 4.2.1.17, 4.2.1.74
   H2O + trans-dec-2-enoyl-CoA <=> (S)-3-hydroxydecanoyl-CoA  (intracellular)
   Genes: BPI_I2241 or BPI_II849 or MetaCyc_GJF0_2802_MONOMER or MetaCyc_GJF0_792_MONOMER or MetaCyc_GJF0_2102_MONOMER or MetaCyc_GJF0_2460_MONOMER or MetaCyc_GJF0_2810_MONOMER or MetaCyc_GJF0_16_MONOMER or MetaCyc_GJF0_441_MONOMER or MetaCyc_GJF0_2239_MONOMER
   KEGG R04744

10. (S)-3-hydroxydodecanoyl-CoA:NAD+ oxidoreductase, EC 1.1.1.211, 1.1.1.35
   H(+) + NADH(2-) + 3-oxolauroyl-CoA <=> (S)-3-hydroxylauroyl-CoA + NAD(+)  (intracellular)
   Genes: BPI_II557 or BPI_II849
   KEGG R04741

11. (S)-3-Hydroxydodecanoyl-CoA hydro-lyase, EC 4.2.1.17, 4.2.1.74
   H2O + trans-dodec-2-enoyl-CoA(4-) <=> (S)-3-hydroxylauroyl-CoA  (intracellular)
   Genes: BPI_I2241 or BPI_II849
   KEGG R04170

12. primary_alcohol:NAD+ oxidoreductase, EC 1.1.1.1, 1.1.1.71
   H(+) + NADH(2-) + aldehyde <=> NAD(+) + a primary alcohol  (intracellular)
   Genes: BPI_I1104 or BPI_I131 or BPI_I205 or MetaCyc_GJF0_2613_MONOMER or MetaCyc_GJF0_2623_MONOMER or MetaCyc_GJF0_885_MONOMER or MetaCyc_GJF0_1102_MONOMER or MetaCyc_GJF0_131_MONOMER or MetaCyc_GJF0_205_MONOMER
   KEGG R00623, R07326

13. (S)-3-Hydroxytetradecanoyl-CoA:NAD+ oxidoreductase, EC 1.1.1.211, 1.1.1.35
   H(+) + NADH(2-) + 3-oxotetradecanoyl-CoA <=> (S)-3-hydroxytetradecanoyl-CoA + NAD(+)  (intracellular)
   Genes: BPI_II557 or BPI_II849
   KEGG R04739

14. (S)-3-Hydroxytetradecanoyl-CoA hydro-lyase, EC 4.2.1.17, 4.2.1.74
   H2O + trans-tetradec-2-enoyl-CoA <=> (S)-3-hydroxytetradecanoyl-CoA  (intracellular)
   Genes: BPI_I2241 or BPI_II849
   KEGG R04740

15. Aldehyde:NAD+ oxidoreductase, EC 1.2.1.3, 1.2.1.5
   H2O + aldehyde + NAD(+) <=> 2 H(+) + NADH(2-) + fatty acid anion  (intracellular)
   Genes: BPI_I211 or BPI_II964 or MetaCyc_GJF0_2811_MONOMER or MetaCyc_GJF0_2969_MONOMER or MetaCyc_GJF0_3204_MONOMER or MetaCyc_GJF0_3355_MONOMER or MetaCyc_GJF0_3373_MONOMER or MetaCyc_GJF0_3456_MONOMER or MetaCyc_GJF0_3472_MONOMER or MetaCyc_GJF0_204_MONOMER or MetaCyc_GJF0_211_MONOMER or MetaCyc_GJF0_400_MONOMER or MetaCyc_GJF0_3309_MONOMER
   KEGG R00538, R00631

16. (S)-3-Hydroxyhexadecanoyl-CoA:NAD+ oxidoreductase, EC 1.1.1.211, 1.1.1.35
   H(+) + NADH(2-) + 3-oxopalmitoyl-CoA(4-) <=> NAD(+) + (S)-3-hydroxypalmitoyl-CoA  (intracellular)
   Genes: BPI_II557 or BPI_II849
   KEGG R04737

17. (S)-3-Hydroxyhexadecanoyl-CoA hydro-lyase, EC 4.2.1.17, 4.2.1.74
   H2O + (E)-hexadec-2-enoyl-CoA <=> (S)-3-hydroxypalmitoyl-CoA  (intracellular)
   Genes: BPI_I2241 or BPI_II849
   KEGG R04738

18. cis,cis-3,6-Dodecadienoyl-CoA delta3-cis-delta2-trans-isomerase, EC 5.3.3.8
   trans,cis-Lauro-2,6-dienoyl-CoA <=> cis,cis-3,6-Dodecadienoyl-CoA  (intracellular)
   Genes: BPI_II849
   KEGG R04756

19. butanoyl-CoA:acetyl-CoA C-butanoyltransferase, EC 2.3.1.155, 2.3.1.16, 2.3.1.9
   CoA + 3-oxohexanoyl-CoA <=> acetyl-CoA(4-) + butanoyl-CoA  (intracellular)
   Genes: BPI_I1830 or BPI_II430 or BPI_II554
   KEGG R01177

20. Acetyl-CoA:acetyl-CoA C-acetyltransferase, EC 2.3.1.16, 2.3.1.9
   CoA + acetoacetyl-CoA(4-) <=> 2 acetyl-CoA(4-)  (intracellular)
   Genes: BPI_I1830 or BPI_II430 or BPI_II554
   KEGG R00238

21. Glutaryl-CoA:(acceptor) 2,3-oxidoreductase (decarboxylating), EC 1.3.8.6, 1.3.99.7
   H(+) + CO(2) + crotonoyl-CoA(4-) + FADH2 <=> 2 H(+) + glutaryl-CoA(5-) + FAD  (intracellular)
   Genes: BPI_I1132
   KEGG R02487

22. Palmitate:CoA ligase (AMP-forming), EC 6.2.1.12, 6.2.1.3
   diphosphate(3-) + AMP + palmitoyl-CoA <=> palmitate + CoA + ATP  (intracellular)
   Genes: BPI_I324
   KEGG R01280

Genes: BPI_II557, BPI_II849, BPI_I2028, BPI_II221, BPI_I2241, MetaCyc_GJF0_2802_MONOMER, MetaCyc_GJF0_792_MONOMER, MetaCyc_GJF0_2102_MONOMER, BPI_I1830, BPI_II430, BPI_II554, MetaCyc_GJF0_2460_MONOMER, MetaCyc_GJF0_2810_MONOMER, MetaCyc_GJF0_16_MONOMER, MetaCyc_GJF0_441_MONOMER, MetaCyc_GJF0_2239_MONOMER, BPI_I1104, BPI_I131, BPI_I205, MetaCyc_GJF0_2613_MONOMER, MetaCyc_GJF0_2623_MONOMER, MetaCyc_GJF0_885_MONOMER, MetaCyc_GJF0_1102_MONOMER, MetaCyc_GJF0_131_MONOMER, MetaCyc_GJF0_205_MONOMER, BPI_I1132, BPI_I211, BPI_II964, MetaCyc_GJF0_2811_MONOMER, MetaCyc_GJF0_2969_MONOMER, MetaCyc_GJF0_3204_MONOMER, MetaCyc_GJF0_3355_MONOMER, MetaCyc_GJF0_3373_MONOMER, MetaCyc_GJF0_3456_MONOMER, MetaCyc_GJF0_3472_MONOMER, MetaCyc_GJF0_204_MONOMER, MetaCyc_GJF0_211_MONOMER, MetaCyc_GJF0_400_MONOMER, MetaCyc_GJF0_3309_MONOMER, BPI_I324

Subsystem: Fatty acid degradation